Purine biosynthesis in Pseudomonas syringae pv. syringae B728a

Genome GCF_000012245.1 (Gammaproteobacteria); 17 of 20 orthologous groups present.

- PurF, Glutamine phosphoribosylpyrophosphate amidotransferase (COG0034; EC 2.4.2.14): PSYR_RS08680 (WP_003347797.1, 502 aa)
  5-phospho-beta-D-ribosylamine + L-glutamate + diphosphate = 5-phospho-alpha-D-ribose 1-diphosphate + L-glutamine + H2O
- PurD, Phosphoribosylamine-glycine ligase (COG0151; EC 6.3.4.13): PSYR_RS22840 (WP_003399692.1, 431 aa)
  5-phospho-beta-D-ribosylamine + glycine + ATP = N(1)-(5-phospho-beta-D-ribosyl)glycinamide + ADP + phosphate + H(+)
- PurN, Folate-dependent phosphoribosylglycinamide formyltransferase (COG0299; EC 2.1.2.2): PSYR_RS19065 (WP_011268589.1, 216 aa)
  N(1)-(5-phospho-beta-D-ribosyl)glycinamide + (6R)-10-formyltetrahydrofolate = N(2)-formyl-N(1)-(5-phospho-beta-D-ribosyl)glycinamide + (6S)-5,6,7,8-tetrahydrofolate + H(+)
- PurT, Formate-dependent phosphoribosylglycinamide formyltransferase (COG0027; EC 2.1.2.-): PSYR_RS06620 (WP_004406408.1, 393 aa)
- PurU, Formyltetrahydrofolate hydrolase (COG0788; EC 3.5.1.10): PSYR_RS11570 (WP_003407853.1, 288 aa), PSYR_RS20790 (WP_003406331.1, 283 aa), PSYR_RS24480 (WP_003402204.1, 285 aa)
  (6R)-10-formyltetrahydrofolate + H2O = (6S)-5,6,7,8-tetrahydrofolate + formate + H(+)
- PurL1, Phosphoribosylformylglycinamidine (FGAM) synthase, synthetase domain (COG0046; EC 6.3.5.3): PSYR_RS06580 (WP_011266924.1, 1298 aa)
  N(2)-formyl-N(1)-(5-phospho-beta-D-ribosyl)glycinamide + L-glutamine + ATP + H2O = 2-formamido-N(1)-(5-O-phospho-beta-D-ribosyl)acetamidine + L-glutamate + ADP + phosphate + H(+)
- PurL2, Phosphoribosylformylglycinamidine (FGAM) synthase, glutamine amidotransferase domain (COG0047; EC 6.3.5.3): PSYR_RS06580 (WP_011266924.1, 1298 aa)
  N(2)-formyl-N(1)-(5-phospho-beta-D-ribosyl)glycinamide + L-glutamine + ATP + H2O = 2-formamido-N(1)-(5-O-phospho-beta-D-ribosyl)acetamidine + L-glutamate + ADP + phosphate + H(+)
- PurM, Phosphoribosylaminoimidazole (AIR) synthetase (COG0150; EC 6.3.3.1): PSYR_RS19060 (WP_011268588.1, 352 aa)
  2-formamido-N(1)-(5-O-phospho-beta-D-ribosyl)acetamidine + ATP = 5-amino-1-(5-phospho-beta-D-ribosyl)imidazole + ADP + phosphate + H(+)
- PurK, Phosphoribosylaminoimidazole carboxylase (NCAIR synthetase) (COG0026; EC 6.3.4.18): PSYR_RS26225 (WP_003401272.1, 360 aa)
  5-amino-1-(5-phospho-beta-D-ribosyl)imidazole + hydrogencarbonate + ATP = 5-carboxyamino-1-(5-phospho-D-ribosyl)imidazole + ADP + phosphate + 2 H(+)
- PurE, Phosphoribosylcarboxyaminoimidazole (NCAIR) mutase (COG0041; EC 5.4.99.18): PSYR_RS26230 (WP_003340324.1, 163 aa)
  5-carboxyamino-1-(5-phospho-D-ribosyl)imidazole + H(+) = 5-amino-1-(5-phospho-D-ribosyl)imidazole-4-carboxylate
- PurC, Phosphoribosylaminoimidazole-succinocarboxamide (SAICAR) synthase (COG0152; EC 6.3.2.6): PSYR_RS08075 (WP_011267089.1, 236 aa)
  5-amino-1-(5-phospho-D-ribosyl)imidazole-4-carboxylate + L-aspartate + ATP = (2S)-2-[5-amino-1-(5-phospho-beta-D-ribosyl)imidazole-4-carboxamido]succinate + ADP + phosphate + 2 H(+)
- PurB, Adenylosuccinate lyase (COG0015; EC 4.3.2.2): PSYR_RS11060 (WP_011267447.1, 453 aa), PSYR_RS16505 (WP_096135298.1, 456 aa)
  (1) N(6)-(1,2-dicarboxyethyl)-AMP = fumarate + AMP. (2) (2S)-2-[5-amino-1-(5-phospho-beta-D-ribosyl)imidazole-4-carboxamido]succinate = 5-amino-1-(5-phospho-beta-D-ribosyl)imidazole-4-carboxamide + fumarate
- PurH, Phosphoribosylaminoimidazolecarboxamide formyltransferase (AICAR transformylase) (COG0138; EC 2.1.2.3): PSYR_RS22835 (WP_004412006.1, 534 aa)
  (6R)-10-formyltetrahydrofolate + 5-amino-1-(5-phospho-beta-D-ribosyl)imidazole-4-carboxamide = 5-formamido-1-(5-phospho-D-ribosyl)imidazole-4-carboxamide + (6S)-5,6,7,8-tetrahydrofolate
- PurA, Adenylosuccinate synthase (COG0104; EC 6.3.4.4): PSYR_RS02980 (WP_003366319.1, 430 aa)
  IMP + L-aspartate + GTP = N(6)-(1,2-dicarboxyethyl)-AMP + GDP + phosphate + 2 H(+)
- GuaB, IMP dehydrogenase/GMP reductase (COG0516; EC 1.1.1.205): PSYR_RS06540 (WP_003314194.1, 489 aa)
  IMP + NAD(+) + H2O = XMP + NADH + H(+)
- GuaA1, GMP synthase, glutamine amidotransferase domain (COG0518; EC 6.3.5.2): PSYR_RS06545 (WP_011266918.1, 525 aa), PSYR_RS09740 (WP_011267292.1, 242 aa)
  XMP + L-glutamine + ATP + H2O = GMP + L-glutamate + AMP + diphosphate + 2 H(+)
- GuaA2, GMP synthase, PP-ATPase domain/subunit (COG0519; EC 6.3.5.2): PSYR_RS06545 (WP_011266918.1, 525 aa)
  XMP + L-glutamine + ATP + H2O = GMP + L-glutamate + AMP + diphosphate + 2 H(+)
Not found in this genome: PurS (COG1828), PurP (COG1759), PurO (COG3363)
